A KEGG organism pathway
Organism: Bacillus albus (Prokaryotes > Bacteria > Bacilli > Bacillus)
Projected from a reference pathway through KEGG orthologs, so not all of it need apply to this organism.

## Reactions
- Rutin => Isoquercitrin. Rutin + H2O <=> Isoquercitrin + beta-L-Rhamnose (R13063, EC 3.2.1.40). Catalysed by alpha-L-rhamnosidase: QRY64_13475.
- Naringin => Naringenin 7-O-beta-D-glucoside. Naringin + H2O <=> Naringenin 7-O-beta-D-glucoside + beta-L-Rhamnose (R13064, EC 3.2.1.40). Catalysed by alpha-L-rhamnosidase: QRY64_13475.

Name of this pathway: Degradation of flavonoids - Bacillus albus
KEGG pathway balu00946
Class: Metabolism > Biosynthesis of other secondary metabolites

Flavonoids are polyphenolic compounds with the C6-C3-C6 skeleton structure. Natural flavonoids, including their O-glycoside and C-glycoside forms, are synthesized as plant secondary metabolites and thus ubiquitously found in foods of plant origin. Because of the potential health benefits of dietary flavonoids, there has been much interest in characterizing the involvement of gut microbiome and identifying key metabolites and their interactions. For example, equol metabolized from soy products is known to have estrogenic activity.
